(R)-noradrenaline biosynthesis in Loxodonta africana

Class: Catecholamine biosynthesis. Proteins placed by automatic annotation (unreviewed entries).

Sub-pathway: (R)-noradrenaline from dopamine
Step 1 of 1: dopamine beta-monooxygenase (EC 1.14.17.1). Genes: DBH (G3SR45)
  dopamine + 2 L-ascorbate + O2 = (R)-noradrenaline + 2 monodehydro-L-ascorbate radical + H2O [RHEA:19117]
